# Pentose phosphate pathway - Frateuria soli
KEGG pathway fsg00030
Organism: Frateuria soli (Prokaryotes > Bacteria > other Gammaproteobacteria > Frateuria)
Genes are placed on KEGG's reference pathway by orthology. The organism may not use every step.
Class: Metabolism > Carbohydrate metabolism

Pentose phosphate pathway (Pentose phosphate cycle) (module M00004, complete in this genome)
1) beta-D-Glucose 6-phosphate => D-Glucono-1,5-lactone 6-phosphate. beta-D-Glucose 6-phosphate + NADP+ <=> D-Glucono-1,5-lactone 6-phosphate + NADPH + H+ (R02736, EC 1.1.1.363, 1.1.1.49). Catalysed by glucose-6-phosphate 1-dehydrogenase: zwf (LQ771_15300). Alternatively: beta-D-Glucose 6-phosphate + NAD+ <=> D-Glucono-1,5-lactone 6-phosphate + NADH + H+ (R10907, EC 1.1.1.363). Catalysed by glucose-6-phosphate 1-dehydrogenase: zwf.
2) D-Glucono-1,5-lactone 6-phosphate => 6-Phospho-D-gluconate. D-Glucono-1,5-lactone 6-phosphate + H2O <=> 6-Phospho-D-gluconate (R02035, EC 3.1.1.31). Catalysed by 6-phosphogluconolactonase: pgl (LQ771_15305).
3) 6-Phospho-D-gluconate => D-Ribulose 5-phosphate. 6-Phospho-D-gluconate + NADP+ <=> D-Ribulose 5-phosphate + CO2 + NADPH + H+ (R01528, EC 1.1.1.44). Catalysed by 6-phosphogluconate dehydrogenase: gndA (LQ771_13775). Alternatively: 6-Phospho-D-gluconate + NAD+ <=> D-Ribulose 5-phosphate + CO2 + NADH + H+ (R10221, EC 1.1.1.343). Catalysed by 6-phosphogluconate dehydrogenase: gndA.
4) D-Ribulose 5-phosphate <=> D-Xylulose 5-phosphate (R01529, EC 5.1.3.1). Catalysed by ribulose-phosphate 3-epimerase: rpe (LQ771_00615).
5) From the product of step 3: D-Ribulose 5-phosphate <=> D-Ribose 5-phosphate. D-Ribose 5-phosphate <=> D-Ribulose 5-phosphate (R01056, EC 5.3.1.6). Catalysed by ribose 5-phosphate isomerase A: rpiA (LQ771_00820).
6) D-Ribose 5-phosphate + D-Xylulose 5-phosphate <=> Sedoheptulose 7-phosphate + D-Glyceraldehyde 3-phosphate. Sedoheptulose 7-phosphate + D-Glyceraldehyde 3-phosphate <=> D-Ribose 5-phosphate + D-Xylulose 5-phosphate (R01641, EC 2.2.1.1). Catalysed by transketolase: tkt (LQ771_12220).
7) Sedoheptulose 7-phosphate + D-Glyceraldehyde 3-phosphate <=> D-Erythrose 4-phosphate + D-Fructose 6-phosphate (R08575, EC 2.2.1.2). Catalysed by transaldolase: tal (LQ771_00295).
8) D-Erythrose 4-phosphate + D-Xylulose 5-phosphate <=> D-Fructose 6-phosphate + D-Glyceraldehyde 3-phosphate. D-Fructose 6-phosphate + D-Glyceraldehyde 3-phosphate <=> D-Erythrose 4-phosphate + D-Xylulose 5-phosphate (R01067, EC 2.2.1.1). Catalysed by transketolase: tkt.
9) D-Fructose 6-phosphate <=> alpha-D-Glucose 6-phosphate. alpha-D-Glucose 6-phosphate <=> D-Fructose 6-phosphate (R13199, EC 5.3.1.9). Catalysed by glucose-6-phosphate isomerase: pgi (LQ771_04205).
10) alpha-D-Glucose 6-phosphate <=> beta-D-Glucose 6-phosphate (R02739, EC 5.3.1.9). Catalysed by glucose-6-phosphate isomerase: pgi.

Entner-Doudoroff pathway, glucose-6P => glyceraldehyde-3P + pyruvate (module M00008, complete in this genome)
1) beta-D-Glucose 6-phosphate => D-Glucono-1,5-lactone 6-phosphate. Reaction R02736 (zwf), as in step 1 of module M00004.
2) D-Glucono-1,5-lactone 6-phosphate => 6-Phospho-D-gluconate. Reaction R02035 (pgl), as in step 2 of module M00004.
3) 6-Phospho-D-gluconate => 2-Dehydro-3-deoxy-6-phospho-D-gluconate. 6-Phospho-D-gluconate <=> 2-Dehydro-3-deoxy-6-phospho-D-gluconate + H2O (R02036, EC 4.2.1.12). Catalysed by phosphogluconate dehydratase: edd (LQ771_15310).
4) 2-Dehydro-3-deoxy-6-phospho-D-gluconate <=> D-Glyceraldehyde 3-phosphate + Pyruvate (R05605, EC 4.1.2.14). Catalysed by 2-dehydro-3-deoxyphosphogluconate aldolase / (4S)-4-hydroxy-2-oxoglutarate aldolase: eda (LQ771_15315).

Further reactions
  D-Fructose 6-phosphate => D-Fructose 1,6-bisphosphate. ATP + D-Fructose 6-phosphate <=> ADP + D-Fructose 1,6-bisphosphate (R00756, EC 2.7.1.11). Catalysed by ATP-dependent phosphofructokinase / diphosphate-dependent phosphofructokinase: LQ771_13050.
  D-Fructose 1,6-bisphosphate <=> D-Glyceraldehyde 3-phosphate. D-Fructose 1,6-bisphosphate <=> Glycerone phosphate + D-Glyceraldehyde 3-phosphate (R01068, EC 4.1.2.13). Catalysed by fructose-bisphosphate aldolase, class I: LQ771_12230.
  D-Ribose 5-phosphate <=> 5-Phospho-alpha-D-ribose 1-diphosphate. ATP + D-Ribose 5-phosphate <=> AMP + 5-Phospho-alpha-D-ribose 1-diphosphate (R01049, EC 2.7.6.1). Catalysed by ribose-phosphate pyrophosphokinase: LQ771_03075, LQ771_07165.
  D-Xylulose 5-phosphate => D-Glyceraldehyde 3-phosphate. D-Xylulose 5-phosphate + Orthophosphate <=> Acetyl phosphate + D-Glyceraldehyde 3-phosphate + H2O (R01621, EC 4.1.2.9). Catalysed by xylulose-5-phosphate/fructose-6-phosphate phosphoketolase: LQ771_07265.
  D-Fructose 6-phosphate <=> D-Fructose 1,6-bisphosphate. Diphosphate + D-Fructose 6-phosphate <=> Orthophosphate + D-Fructose 1,6-bisphosphate (R00764, EC 2.7.1.90). Catalysed by ATP-dependent phosphofructokinase / diphosphate-dependent phosphofructokinase: LQ771_13050.
  D-Fructose 1,6-bisphosphate => D-Fructose 6-phosphate. D-Fructose 1,6-bisphosphate + H2O <=> D-Fructose 6-phosphate + Orthophosphate (R00762, EC 3.1.3.11). Catalysed by fructose-1,6-bisphosphatase I: LQ771_14900.
  alpha-D-Glucose 6-phosphate <=> beta-D-Fructose 6-phosphate (R02740, EC 5.3.1.9). Catalysed by glucose-6-phosphate isomerase: pgi.
  D-Gluconic acid => 6-Phospho-D-gluconate. ATP + D-Gluconic acid <=> ADP + 6-Phospho-D-gluconate (R01737, EC 2.7.1.12). Catalysed by gluconokinase: LQ771_15120.
  D-Gluconic acid <=> 2-Keto-D-gluconic acid. D-Gluconic acid + NADP+ <=> 2-Keto-D-gluconic acid + NADPH + H+ (R01739, EC 1.1.1.215). Catalysed by glyoxylate/hydroxypyruvate/2-ketogluconate reductase: LQ771_05275.
  D-Gluconic acid => 2-Keto-D-gluconic acid. D-Gluconic acid + FAD <=> 2-Keto-D-gluconic acid + FADH2 (R01741, EC 1.1.99.3). Catalysed by gluconate 2-dehydrogenase alpha chain: LQ771_15400; gluconate 2-dehydrogenase gamma chain: LQ771_15395.
  D-Ribose <=> D-Ribose 5-phosphate. ATP + D-Ribose <=> ADP + D-Ribose 5-phosphate (R01051, EC 2.7.1.15). Catalysed by ribokinase: rbsK (LQ771_15010).
  alpha-D-Ribose 1-phosphate <=> D-Ribose 5-phosphate (R01057, EC 5.4.2.2). Catalysed by phosphomannomutase / phosphoglucomutase: LQ771_14610.
  beta-D-Glucose <=> D-Glucono-1,5-lactone. beta-D-Glucose + NAD+ <=> D-Glucono-1,5-lactone + NADH + H+ (R01520, EC 1.1.1.47). Catalysed by glucose 1-dehydrogenase: LQ771_14350.
  beta-D-Glucose <=> D-Glucono-1,5-lactone. beta-D-Glucose + NADP+ <=> D-Glucono-1,5-lactone + NADPH + H+ (R01521, EC 1.1.1.47). Catalysed by glucose 1-dehydrogenase: LQ771_14350.
  Deoxyribose <=> 2-Deoxy-D-ribose 5-phosphate. 2-Deoxy-D-ribose 5-phosphate + ADP <=> Deoxyribose + ATP (R02750, EC 2.7.1.15). Catalysed by ribokinase: rbsK.
  D-Glucose => D-Glucono-1,5-lactone. D-Glucose + Ubiquinone <=> D-Glucono-1,5-lactone + Ubiquinol (R06620, EC 1.1.5.2). Catalysed by quinoprotein glucose dehydrogenase: LQ771_06450, LQ771_10310.

Modules complete in this genome
  Pentose phosphate pathway (Pentose phosphate cycle) (M00004)
  PRPP biosynthesis, ribose-5P => PRPP (M00005)
  Pentose phosphate pathway, oxidative phase, glucose-6P => ribulose-5P (M00006)
  Pentose phosphate pathway, non-oxidative phase, fructose-6P => ribose-5P (M00007)
  Entner-Doudoroff pathway, glucose-6P => glyceraldehyde-3P + pyruvate (M00008)
